CRISPR-Cas system in Megamonas hypermegale NCTC10570

Genome GCF_900187035.1 (Negativicutes); 11 of 46 orthologous groups present.

- Cas3, CRISPR-Cas type I system-associated endonuclease/helicase Cas3 (COG1203): CKV65_RS05570 (WP_027889741.1, 889 aa)
- Cmr4, CRISPR-Cas system type III CMR-effector complex subunit Cmr4, RAMP superfamily Cas7 group (COG1336): CKV65_RS10350 (WP_027890306.1, 476 aa)
- Csm3, CRISPR-Cas system type III CSM-effector complex subunit Csm3, RAMP superfamily Cas7 group (COG1337): CKV65_RS10360 (WP_027890307.1, 594 aa)
- Cas2, CRISPR/Cas system-associated endoribonuclease Cas2 (COG1343): CKV65_RS05555 (WP_027889744.1, 96 aa)
- Cas10, CRISPR/Cas system-associated protein Cas10, large subunit of type III CRISPR-Cas systems, contains HD superfamily nuclease domain (COG1353): CKV65_RS10335 (WP_027890304.1, 549 aa)
- Cas4, CRISPR/Cas system-associated exonuclease Cas4, RecB family (COG1468): CKV65_RS05565 (WP_027889742.1, 163 aa)
- Cas1, CRISPR-Cas system-associated integrase Cas1 (COG1518): CKV65_RS05560 (WP_197695378.1, 340 aa)
- Cas6, CRISPR/Cas system endoribonuclease Cas6, RAMP superfamily (COG1583): CKV65_RS03130 (WP_027889680.1, 230 aa), CKV65_RS05590 (WP_027889737.1, 230 aa)
- Cas5, CRISPR/Cas system-associated protein Cas5, RAMP superfamily (COG1688): CKV65_RS05575 (WP_027889740.1, 272 aa)
- Cas7, CRISPR-Cas system type I effector complex subunit Cas7,  RAMP superfamily (COG3649): CKV65_RS05580 (WP_197695379.1, 338 aa)
- Csx10gr5, CRISPR-Cas system type II-D effector complex subunit Csx10, RAMP superfamily Cas5 group (COG5950): CKV65_RS10340 (WP_051177624.1, 213 aa), CKV65_RS10345 (WP_027890305.1, 517 aa)
Not found in this genome: Csm5 (COG1332), Cmr1 (COG1367), Csm2 (COG1421), Csx1 (COG1517), Csm4 (COG1567), Cmr6 (COG1604), Cmr3 (COG1769), Cas7 (COG1857), Cas3 (COG2254), Cmr5 (COG3337), Csa3 (COG3415), Cas9 (COG3513), Csm6 (COG4006), Cas4 (COG4343), Cas6a (COG5551), Cas10d (COG5930), Cas12a (COG5931), Cas3f (COG5932), Cas5f (COG5933), Cas6e (COG5934), Cas6f (COG5935), Cas7f (COG5936), Cas8a4 (COG5937), Cas8b1 (COG5938), Cas8b2 (COG5939), Cas8b3 (COG5940), Cas8c (COG5941), Cas8e (COG5942), Cas8f (COG5943), Cas8g1 (COG5944), Csb1gr7 (COG5945), Csb5gr5 (COG5946), Csc1gr5 (COG5947), Csc2gr7 (COG5948), Cse2gr11 (COG5949)
